Menaquinone biosynthesis in Sphingomonas montanisoli

Class: Quinol/quinone metabolism. Proteins placed by automatic annotation (unreviewed entries).

Sub-pathway: menaquinol from 1,4-dihydroxy-2-naphthoate
Step 2 of 2: demethylmenaquinone methyltransferase (EC 2.1.1.163); 2-methoxy-6-polyprenyl-1,4-benzoquinol methylase (EC 2.1.1.201). Genes: ubiE (FYJ91_02220, A0A5D9CB78)
  a 2-demethylmenaquinol + S-adenosyl-L-methionine = a menaquinol + S-adenosyl-L-homocysteine + H(+) [RHEA:42640]
  a 2-methoxy-6-(all-trans-polyprenyl)benzene-1,4-diol + S-adenosyl-L-methionine = a 5-methoxy-2-methyl-3-(all-trans-polyprenyl)benzene-1,4-diol + S-adenosyl-L-homocysteine + H(+) [RHEA:28286]
